L-leucine biosynthesis

Organism: Beta vulgaris subsp. vulgaris
Source: SugarbeetCyc enzyme list, placed on PMN pathways by enzyme name (computationally predicted pathway/genome database)

Identifier: LEUSYN-PWY
Pathway class: L-leucine Biosynthesis
Part of: superpathway of branched chain amino acid biosynthesis
Linked pathways: 3-methyl-2-oxobutanoate -> L-valine biosynthesis
Evidence in the reference record: experimental

Summary (from the reference record of this pathway):
All three branched-chain amino acids, leucine, isoleucine and valine, are essential amino acids, which human and animals must obtain from their diet. The biosynthesis pathways in plants are largely inferred from microbial pathways. Valine and leucine are both derived from pyruvate. Their biosynthesis shares the same initial steps. On the other hand, isoleucine is derived from threonine. However, the isoleucine biosynthesis pathway is almost parallel to valine biosynthesis, except for its first step which involves a threonine deaminase. These two pathways share four common enzymes, each enzyme has dual substrate specificity. Many steps in the branched-chain amino acid biosynthesis pathways are commercially significant targets for herbicides. They include threonine deaminase, acetolactate synthase, and ketol-acid reductoisomerase. This pathway occurs in plastids.

Steps:
1. acetyl-CoA + 3-methyl-2-oxobutanoate + H2O => (2S)-2-isopropylmalate + coenzyme A + H+ (EC 2.3.3.13; 2-ISOPROPYLMALATESYN-RXN)
   enzyme: 2-isopropylmalate synthase, encoded by BV3_058810_YCXY, BV3_058820_YDIF
2. (2S)-2-isopropylmalate <=> 2-isopropylmaleate + H2O (EC 4.2.1.33; 3-ISOPROPYLMALISOM-RXN)
   enzyme: (2S)-2-isopropylmalate hydro-lyase (2-isopropylmaleate-forming), encoded by BV_006300_ZICC, BV_006310_UZHA, BV_006600_QTRF
3. 2-isopropylmaleate + H2O <=> (2R,3S)-3-isopropylmalate (EC 4.2.1.33; RXN-8991)
   enzyme: 3-isopropylmalate dehydratase, encoded by BV_006300_ZICC, BV_006310_UZHA, BV_006600_QTRF
4. (2R,3S)-3-isopropylmalate + NAD+ => (2S)-2-isopropyl-3-oxosuccinate + NADH + H+ (EC 1.1.1.85; 3-ISOPROPYLMALDEHYDROG-RXN)
   enzyme: 3-isopropylmalate dehydrogenase, encoded by BV9_219010_XZER
5. H+ + (2S)-2-isopropyl-3-oxosuccinate => 4-methyl-2-oxopentanoate + CO2 (RXN-7800; spontaneous)
6. L-glutamate + 4-methyl-2-oxopentanoate <=> L-leucine + 2-oxoglutarate (EC 2.6.1.6, 2.6.1.42; BRANCHED-CHAINAMINOTRANSFERLEU-RXN)
   enzyme: leucine transaminase, encoded by BV8_197810_ODGU, BV8_197820_ZKPT, BV1_014510_WJKQ, BV4_094530_QANE, BV6_137390_HPYY

Genes (11): BV3_058810_YCXY, BV3_058820_YDIF, BV_006300_ZICC, BV_006310_UZHA, BV_006600_QTRF, BV9_219010_XZER, BV8_197810_ODGU, BV8_197820_ZKPT, BV1_014510_WJKQ, BV4_094530_QANE, BV6_137390_HPYY
